Organism: Trifolium pratense
Source: MapMan bin assignment (PLAZA 5.0)

Genes assigned to this bin (1):
- TPR.G25531

MapMan bin: Cytoskeleton organisation > actin and tubulin folding > Prefoldin co-chaperone complex > component PFD2
Identifier: 20.3.2.2
Parent bin: Cytoskeleton organisation > actin and tubulin folding > Prefoldin co-chaperone complex
